AMP biosynthesis via salvage pathway in Bacillus infantis NRRL B-14911

Class: Purine metabolism. Proteins placed by automatic annotation (unreviewed entries).

Sub-pathway: AMP from ADP
Step 1 of 1: adenylate kinase (EC 2.7.4.3). Genes: adk (N288_00845, U5L6C0)
  AMP + ATP = 2 ADP [RHEA:12973]

Sub-pathway: AMP from adenine
Step 1 of 1: adenine phosphoribosyltransferase (EC 2.4.2.7). Genes: apt (N288_18840, U5LG36)
  AMP + diphosphate = 5-phospho-alpha-D-ribose 1-diphosphate + adenine [RHEA:16609]
